Protoporphyrin-IX biosynthesis in Pseudonocardia hydrocarbonoxydans

Class: Porphyrin-containing compound metabolism. Proteins placed by automatic annotation (unreviewed entries).

Sub-pathway: 5-aminolevulinate from L-glutamyl-tRNA(Glu)
Step 1 of 2: glutamyl-tRNA reductase (EC 1.2.1.70). Genes: hemA (PHY01_30780, A0A4Y3WPP5)
  (S)-4-amino-5-oxopentanoate + tRNA(Glu) + NADP(+) = L-glutamyl-tRNA(Glu) + NADPH + H(+) [RHEA:12344]
Step 2 of 2: glutamate-1-semialdehyde 2,1-aminomutase (EC 5.4.3.8). Genes: hemL (PHY01_30720, A0A4Y3WSN3)
  (S)-4-amino-5-oxopentanoate = 5-aminolevulinate [RHEA:14265]

Sub-pathway: coproporphyrinogen-III from 5-aminolevulinate
Step 1 of 4: porphobilinogen synthase (EC 4.2.1.24). Genes: hemB (PHY01_30750, A0A4Y3WPH5)
  2 5-aminolevulinate = porphobilinogen + 2 H2O + H(+) [RHEA:24064]
Step 4 of 4: uroporphyrinogen decarboxylase (EC 4.1.1.37). Genes: hemE (PHY01_07680, A0A4Y3WIB8)
  uroporphyrinogen III + 4 H(+) = coproporphyrinogen III + 4 CO2 [RHEA:19865]
